One subsystem of 2315333.3 (emmamglass/ProbioticsAndWomensHealth), a genome-scale metabolic model of Helicobacter labetoulli: 3 reactions and 2 genes.
The model file names no subsystems; reactions are grouped by the subsystem or pathway that their identifiers have in BiGG, VMH, KEGG or MetaCyc, so a group may be only a fragment of its pathway.
Gene identifiers with a prefix, such as hcp:HCN_0812, appear to be sequence matches in KEGG and can belong to other species.

1. 1-deoxy-1-imino-D-erythrose 4-phosphate synthase, EC 2.2.1.1
   ribose-5-phosphate + Aminofructose 6-phosphate <=> Iminoerythrose 4-phosphate + Sedoheptulose7-phosphate  (cytosol)
   Genes: hcp:HCN_0812

2. carbamoyl-phosphate:ansamitocinoside-P-3 carbamoyltransferase, EC 2.1.3.-
   AGP-3 + Carbamoylphosphate <=> 4''-O-Carbamoyl ansamitocinoside P-3 + Phosphate  (cytosol)
   Genes: ami:Amir_3283

3. carbamoyl-phosphate:20-O-methyl-19-chloroproansamitocin carbamoyltransferase, EC 2.1.3.-
   20-O-methyl-19-chloroproansamitocin + Carbamoylphosphate <=> N-desmethyl-4,5-desepoxy-maytansinol + Phosphate  (cytosol)
   Genes: ami:Amir_3283

Genes: hcp:HCN_0812, ami:Amir_3283

Subsystem: Biosynthesis of ansamycins